Organism: Homo sapiens
Evidence: text mining, prediction, high-throughput screens or automatic expansion of pathway diagrams; not curated as such by hand

Text-mined or predicted regulation:
ELF4 (ETS-related transcription factor Elf-4) induces transcription of [this gene product] [ExTRI; PMID 15013761, 15286431]
EGR1 (Early growth response protein 1) induces transcription of [this gene product] [ExTRI; PMID 20554967]
EGR2 (E3 SUMO-protein ligase EGR2) induces transcription of [this gene product] [ExTRI; PMID 20554967]
ETS1 (Protein C-ets-1) induces transcription of [this gene product] [GEREDB; PMID 15907486]
STAT1 (Signal transducer and activator of transcription 1-alpha/beta) induces transcription of [this gene product] [GEREDB; PMID 17928537]
VDR (Vitamin D3 receptor) induces transcription of [this gene product] [GEREDB; PMID 18373608]
Transcription factors without a cited paper, each regulates transcription of [this gene product]: CTCF [PAZAR, DoRothEA confidence D]

Target: DEFB4B
Identifier: O15263
Protein name: Defensin beta 4A